Phosphatidylglycerol biosynthesis in Aliiroseovarius halocynthiae

Class: Phospholipid metabolism. Proteins placed by automatic annotation (unreviewed entries).

Sub-pathway: phosphatidylglycerol from CDP-diacylglycerol
Step 2 of 2: phosphatidylglycerophosphatase (EC 3.1.3.27). Genes: FIL88_06840 (A0A545SWD9)
  a 1,2-diacyl-sn-glycero-3-phospho-(1'-sn-glycero-3'-phosphate) + H2O = a 1,2-diacyl-sn-glycero-3-phospho-(1'-sn-glycerol) + phosphate [RHEA:33751]
